Organism: Populus trichocarpa
Source: MapMan bin assignment (PLAZA 5.0)

Genes assigned to this bin (2):
- LOC7455637 (F-box/kelch-repeat protein At1g30090)
- LOC7458732 (F-box protein AFR)

MapMan bin: External stimuli response > light > red/far red light > substrate adaptor of phytochrome signalling SCF ubiquitin ligase (AFR)
Identifier: 26.1.1.5
Parent bin: External stimuli response > light > red/far red light
